Organism: Flavobacterium crassostreae. Proteins placed by automatic annotation (unreviewed entries).

Other members. Genes: lspA (LPBF_04720, A0A1B9E5R5)

Pathway: lipoprotein biosynthesis (signal peptide cleavage) (protein modification) in Flavobacterium crassostreae.
